Haecon_GEMv07 (haecon-GEM), a genome-scale metabolic model of Haemonchus contortus: subsystems with one or two reactions

Fatty acid desaturation (odd-chain)
1. MAR02288
   H+ + heptadecanoyl-CoA + NADPH + O2 → (10Z)-heptadecenoyl-CoA + 2 H2O + NADP+  (cytosol)
   Genes: V3C99_007524 or V3C99_007782
2. MAR02289
   H+ + heptadecanoyl-CoA + NADPH + O2 → 9-heptadecenoyl-CoA + 2 H2O + NADP+  (cytosol)
   Genes: V3C99_007524 or V3C99_007782

Beta oxidation of odd-chain fatty acids (peroxisomal)
1. MAR03056
   10 CoA + 10 FAD + 10 H2O + 10 NAD+ + tricosanoyl-CoA → 10 acetyl-CoA + 10 FADH2 + 10 H+ + 10 NADH + propanoyl-CoA  (peroxisome)
   Evidence: PMID 16756494

Cholesterol biosynthesis 2
1. lanosterol D24-reductase (MAR01533)
   5alpha-cholesta-7,24-dien-3beta-ol + H+ + NADPH → lathosterol + NADP+  (cytosol)
   Genes: V3C99_011012
   Evidence: PMID 7946524
2. cholesterol:NADP+ delta7-oxidoreductase (MAR01565)
   H+ + NADPH + provitamin D3 → cholesterol + NADP+  (cytosol)
   Genes: V3C99_016670
   Evidence: PMID 15670717, 7946524, 9465114

Glyoxylate and dicarboxylate metabolism
1. hydrogen-peroxide:hydrogen-peroxide oxidoreductase (MAR03984)
   2 FADH2 → FAD + 2 H2O  (peroxisome)
   Genes: V3C99_013368 or V3C99_013370 or V3C99_013371
   Evidence: PMID 12054464, 1657986

Alkaloids biosynthesis
1. Ecgonine Isomerase, Endoplasmatic Reticulum (MAR00447)
   ecgonine ⇌ Pseudoecgonine  (endoplasmic reticulum)
   Evidence: PMID 8572717
2. Pseudoecgonine Coenzyme A Transferase, Endoplasmatic Reticulum (MAR01591)
   ATP + CoA + H+ + Pseudoecgonine → AMP + PPi + Pseudoecgonyl Coenzyme A  (endoplasmic reticulum)
   Evidence: PMID 8572717

Vitamin C metabolism
1. D-Glucuronolactone:NAD+ Oxidoreductase, Mitochondrial (MAR01372)
   2 H2O + NAD+ + D-glucurono-6,3-lactone → 3 H+ + NADH + D-glucarate  (mitochondria)
   Genes: V3C99_012772 or V3C99_013685 or V3C99_013686
   Evidence: PMID 3779687
2. MAR03265
   monodehydroascorbate → dehydroascorbic acid + H+  (cytosol)
   Evidence: PMID 11160563

Urea cycle
1. MAR02527
   4-aminobutanal ⇌ 1-pyrroline + H2O  (cytosol)
   Evidence: PMID 10047787, 7040832

Heme degradation
1. Bilirubin Di-Glucuronide Production (MAR07813)
   bilirubin-monoglucuronoside + UDP-glucuronate → bilirubin-bisglucuronoside + UDP  (endoplasmic reticulum)
   Genes: V3C99_007540
   Evidence: PMID 6806320, 19880533
2. UDP-Glucuronosyltransferase 1-10 Precursor, Cytosol (MAR11321)
   bilirubin + UDP-glucuronate ⇌ bilirubin-monoglucuronoside + UDP  (cytosol)
   Evidence: PMID 21749716

Vitamin B2 metabolism
1. FAD Diphosphatase (MAR08968)
   FAD + H2O → AMP + 2 H+ + FMN  (extracellular)
   Genes: V3C99_015312

Triacylglycerol synthesis
1. Acyl-DHAP Reductase (MAR09933)
   acylglycerone-phosphate + H+ + NADPH → NADP+ + Lysophosphatidic Acid  (peroxisome)
   Evidence: PMID 23026158, 15376627

Hippurate metabolism
1. Benzoyl Coenzyme A Formation (MAR10457)
   ATP + CoA + benzoate → AMP + PPi + Benzoyl Coenzyme A  (mitochondria)
   Evidence: PMID 20849615, 23342949
2. Hippurate (Benzoylglycinate) Formation (MAR10458)
   glycine + Benzoyl Coenzyme A → CoA + H+ + hippurate  (mitochondria)
   Evidence: PMID 20849615, 23342949

octane oxidation
1. MAR20017
   H2O + NAD+ + octanal → 2 H+ + NADH + octanoic acid  (cytosol)
   Genes: V3C99_016653
2. MAR20061
   H2O + NAD+ + octanal → 2 H+ + NADH + octanoic acid  (endoplasmic reticulum)
   Genes: V3C99_016653

Toluene degradation
1. MAR20038
   H2O + NADP+ + benzaldehyde → benzoate + 2 H+ + NADPH  (cytosol)
   Genes: V3C99_016653
2. MAR20039
   H2O + NAD+ + benzaldehyde → benzoate + 2 H+ + NADH  (cytosol)
   Genes: V3C99_016653

Insect hormone biosynthesis
1. MAR20064
   H2O + NAD+ + 2-trans,6-trans-farnesal → 2 H+ + NADH + (2E,6E)-farnesoate  (endoplasmic reticulum)
   Genes: V3C99_016653
2. MAR20065
   2-trans,6-trans-farnesal + H2O + NAD+ → 2 H+ + NADH + (2E,6E)-farnesoate  (cytosol)
   Genes: V3C99_016653

Fatty acid degradation
1. MAR20068
   4-oxoretinol + NAD+ → H+ + NADH + all-trans-4-oxoretinal  (cytosol)
   Genes: V3C99_015227

Pentose Phosphate Pathway
1. MAR20070
   H2O + sedoheptulose-1,7-bisphosphate → Pi + sedoheptulose-7-phosphate  (cytosol)
   Genes: V3C99_017303 or V3C99_017304
   Evidence: PMID 6998788
   Note: https://doi.org/10.1007/BF02702726

Transport
1. MAR15005
   5-hydroxyisourate [peroxisome] ⇌ 5-hydroxyisourate [cytosol]
2. MAR15006
   5-Hydroxy-2-oxo-4-ureido-2,5-dihydro-1H-imidazole-5-carboxylate [peroxisome] ⇌ 5-Hydroxy-2-oxo-4-ureido-2,5-dihydro-1H-imidazole-5-carboxylate [cytosol]